Organism: Aliiroseovarius sediminilitoris. Proteins placed by automatic annotation (unreviewed entries).

Member: phosphogluconate dehydratase (EC 4.2.1.12). Genes: edd (SAMN05444851_1971, A0A1I0PWM4)
  6-phospho-D-gluconate = 2-dehydro-3-deoxy-6-phospho-D-gluconate + H2O [RHEA:17277]

Pathway: Entner-Doudoroff pathway (carbohydrate metabolism) in Aliiroseovarius sediminilitoris.
